# Glycerophospholipid metabolism - Andreesenella acetica
KEGG pathway cace00564
Organism: Andreesenella acetica (Prokaryotes > Bacteria > Clostridia > Andreesenella)
The steps and any description are KEGG's general ones. This genome's genes are matched to them by orthology.
Class: Metabolism > Lipid metabolism

Phosphatidylethanolamine (PE) biosynthesis, PA => PS => PE (module M00093, complete in this genome)
(1) Phosphatidate => CDP-diacylglycerol. CTP + Phosphatidate <=> Diphosphate + CDP-diacylglycerol (R01799, EC 2.7.7.41). Catalysed by phosphatidate cytidylyltransferase: cdsA (CACET_c19950).
(2) CDP-diacylglycerol => Phosphatidylserine. CDP-diacylglycerol + L-Serine <=> CMP + Phosphatidylserine (R01800, EC 2.7.8.8). Catalysed by CDP-diacylglycerol---serine O-phosphatidyltransferase: CACET_c28080.
(3) Phosphatidylserine => Phosphatidylethanolamine. Phosphatidylserine <=> Phosphatidylethanolamine + CO2 (R02055, EC 4.1.1.65). Catalysed by phosphatidylserine decarboxylase: psd (CACET_c33450).

Further reactions
1,2-Diacyl-sn-glycerol => Phosphatidate. ATP + 1,2-Diacyl-sn-glycerol <=> ADP + Phosphatidate (R02240, EC 2.7.1.107). Catalysed by diacylglycerol kinase (ATP): dgkA (CACET_c23410); diacylglycerol kinase (ATP): dagK (CACET_c14370).
sn-Glycero-3-phosphocholine => sn-Glycerol 3-phosphate + Choline. sn-Glycero-3-phosphocholine + H2O <=> Choline + sn-Glycerol 3-phosphate (R01030, EC 3.1.4.46). Catalysed by glycerophosphoryl diester phosphodiesterase: upgQ (CACET_c29760).
sn-Glycerol 3-phosphate <=> Glycerone phosphate. sn-Glycerol 3-phosphate + NAD+ <=> Glycerone phosphate + NADH + H+ (R00842, EC 1.1.1.94). Catalysed by glycerol-3-phosphate dehydrogenase (NAD(P)+): gpsA (CACET_c21540).
1-Acyl-sn-glycerol 3-phosphate => Phosphatidate. Phosphatidate + CoA <=> 1-Acyl-sn-glycerol 3-phosphate + Acyl-CoA (R02241, EC 2.3.1.51). Catalysed by 1-acyl-sn-glycerol-3-phosphate acyltransferase: plsC (CACET_c08980), CACET_c22890.
sn-Glycerol 3-phosphate <=> Glycerone phosphate. sn-Glycerol 3-phosphate + NADP+ <=> Glycerone phosphate + NADPH + H+ (R00844, EC 1.1.1.94). Catalysed by glycerol-3-phosphate dehydrogenase (NAD(P)+): gpsA.
sn-Glycerol 3-phosphate => 1-Acyl-sn-glycerol 3-phosphate. Acyl phosphate + sn-Glycerol 3-phosphate <=> 1-Acyl-sn-glycerol 3-phosphate + Orthophosphate (R12241, EC 2.3.1.275). Catalysed by acyl phosphate:glycerol-3-phosphate acyltransferase: plsY (CACET_c21550).
Ethanolamine <=> Acetaldehyde. Ethanolamine <=> Acetaldehyde + Ammonia (R00749, EC 4.3.1.7). Catalysed by ethanolamine ammonia-lyase large subunit: eutB (CACET_c03980); ethanolamine ammonia-lyase small subunit: eutC (CACET_c03990); ethanolamine utilization protein EutA: eutA (CACET_c03970).
sn-Glycero-3-phosphoethanolamine => Ethanolamine + sn-Glycerol 3-phosphate. sn-Glycero-3-phosphoethanolamine + H2O <=> Ethanolamine + sn-Glycerol 3-phosphate (R01470, EC 3.1.4.46). Catalysed by glycerophosphoryl diester phosphodiesterase: upgQ.
CDP-diacylglycerol => Phosphatidylglycerophosphate. CDP-diacylglycerol + sn-Glycerol 3-phosphate <=> CMP + Phosphatidylglycerophosphate (R01801, EC 2.7.8.5). Catalysed by CDP-diacylglycerol---glycerol-3-phosphate 3-phosphatidyltransferase: pgsA (CACET_c19690), CACET_c35660.
Phosphatidylglycerophosphate => Phosphatidylglycerol. Phosphatidylglycerophosphate + H2O <=> Phosphatidylglycerol + Orthophosphate (R02029, EC 3.1.3.27). Catalysed by phosphatidylglycerophosphatase: CACET_c18200.
Phosphatidylglycerol => Cardiolipin. 2 Phosphatidylglycerol <=> Cardiolipin + Glycerol (R07390, EC 2.7.8.-). Catalysed by cardiolipin synthase A/B: CACET_c05850, CACET_c26490, cls (CACET_c37580).

Modules complete in this genome
Phosphatidylethanolamine (PE) biosynthesis, PA => PS => PE (M00093)
